Phosphatidylinositol phosphate biosynthesis in Micromonospora auratinigra

Class: Phospholipid metabolism. Proteins placed by automatic annotation (unreviewed entries).

Member. Genes: GA0070611_0436 (A0A1A8Z2X0)
  a CDP-1,2-diacyl-sn-glycerol + 1D-myo-inositol 3-phosphate = a 1,2-diacyl-sn-glycero-3-phospho-(1D-myo-inositol-3-phosphate) + CMP + H(+) [RHEA:60504]
  1,2-di-(9Z-octadecenoyl)-sn-glycero-3-cytidine-5'-diphosphate + 1D-myo-inositol 3-phosphate = 1,2-di-(9Z-octadecenoyl)-sn-glycero-3-phospho-(1D-myo-inositol-3-phosphate) + CMP + H(+) [RHEA:61216]
